# Butanoate metabolism - Mollisia scopiformis
KEGG pathway psco00650
Organism: Mollisia scopiformis (Eukaryotes > Fungi > Ascomycetes > Leotiomycetes)
Projected from a reference pathway through KEGG orthologs, so not all of it need apply to this organism.
Class: Metabolism > Carbohydrate metabolism

[GABA (gamma-Aminobutyrate) shunt (module M00027, complete in this genome)]
1) L-Glutamate => 4-Aminobutanoate. L-Glutamate <=> 4-Aminobutanoate + CO2 (R00261, EC 4.1.1.15). Catalysed by glutamate decarboxylase: LY89DRAFT_181885, LY89DRAFT_576011, LY89DRAFT_723325.
2) 4-Aminobutanoate <=> Succinate semialdehyde. 4-Aminobutanoate + 2-Oxoglutarate <=> Succinate semialdehyde + L-Glutamate (R01648, EC 2.6.1.19). Catalysed by 4-aminobutyrate aminotransferase: LY89DRAFT_688381; 4-aminobutyrate aminotransferase / (S)-3-amino-2-methylpropionate transaminase: LY89DRAFT_687740.
3) Succinate semialdehyde => Succinate. Succinate semialdehyde + NAD+ + H2O <=> Succinate + NADH + H+ (R00713, EC 1.2.1.16). Catalysed by succinate-semialdehyde dehydrogenase / glutarate-semialdehyde dehydrogenase: LY89DRAFT_662489, LY89DRAFT_779020. Alternatively: Succinate semialdehyde + NADP+ + H2O <=> Succinate + NADPH + H+ (R00714, EC 1.2.1.16, 1.2.1.79). Catalysed by succinate-semialdehyde dehydrogenase / glutarate-semialdehyde dehydrogenase: LY89DRAFT_662489, LY89DRAFT_779020.

[Ketone body biosynthesis, acetyl-CoA => acetoacetate/3-hydroxybutyrate/acetone (module M00088, partly present)]
1) Acetyl-CoA <=> Acetoacetyl-CoA. 2 Acetyl-CoA <=> CoA + Acetoacetyl-CoA (R00238, EC 2.3.1.9). Catalysed by acetyl-CoA C-acetyltransferase: LY89DRAFT_707489, LY89DRAFT_713025.
2) Acetoacetyl-CoA + Acetyl-CoA => (S)-3-Hydroxy-3-methylglutaryl-CoA. (S)-3-Hydroxy-3-methylglutaryl-CoA + CoA <=> Acetyl-CoA + H2O + Acetoacetyl-CoA (R01978, EC 2.3.3.10). Catalysed by hydroxymethylglutaryl-CoA synthase: LY89DRAFT_578664.
3) (S)-3-Hydroxy-3-methylglutaryl-CoA => Acetoacetate + Acetyl-CoA. (S)-3-Hydroxy-3-methylglutaryl-CoA <=> Acetyl-CoA + Acetoacetate (R01360, EC 4.1.3.4). Catalysed by hydroxymethylglutaryl-CoA lyase: LY89DRAFT_699240.
4) Acetoacetate <=> (R)-3-Hydroxybutanoate. Reaction R01361. No gene is listed for this step.
5) From the product of step 3: Acetoacetate => Acetone. Reaction R01366. No gene is listed for this step.

[Further reactions]
- Acetoacetate <=> Acetoacetyl-CoA. Succinyl-CoA + Acetoacetate <=> Succinate + Acetoacetyl-CoA (R00410, EC 2.8.3.5). Catalysed by 3-oxoacid CoA-transferase: LY89DRAFT_117730, LY89DRAFT_607788, LY89DRAFT_657834.
- Acetoacetate => Acetoacetyl-CoA. ATP + Acetoacetate + CoA <=> AMP + Diphosphate + Acetoacetyl-CoA (R01357, EC 6.2.1.16). Catalysed by acetoacetyl-CoA synthetase: LY89DRAFT_314334, LY89DRAFT_661817, LY89DRAFT_705130.
- Propan-2-ol <=> Acetone. Propan-2-ol + NAD+ <=> Acetone + NADH + H+ (R10703, EC 1.1.1.-). Catalysed by alcohol dehydrogenase: LY89DRAFT_701465.
- Pyruvate => (S)-2-Acetolactate. (S)-2-Acetolactate + CO2 <=> 2 Pyruvate (R00226, EC 2.2.1.6). Catalysed by acetolactate synthase I/II/III large subunit: LY89DRAFT_691588, LY89DRAFT_762187; acetolactate synthase I/III small subunit: LY89DRAFT_653813.
- Crotonoyl-CoA <=> (S)-3-Hydroxybutanoyl-CoA. (S)-3-Hydroxybutanoyl-CoA <=> Crotonoyl-CoA + H2O (R03026, EC 4.2.1.17). Catalysed by enoyl-CoA hydratase: LY89DRAFT_705721.
- (S)-3-Hydroxybutanoyl-CoA <=> Acetoacetyl-CoA. (S)-3-Hydroxybutanoyl-CoA + NAD+ <=> Acetoacetyl-CoA + NADH + H+ (R01975, EC 1.1.1.35). Catalysed by 3-hydroxyacyl-CoA dehydrogenase: LY89DRAFT_730720.
- (S)-3-Hydroxybutanoyl-CoA <=> Acetoacetyl-CoA. (S)-3-Hydroxybutanoyl-CoA + NADP+ <=> Acetoacetyl-CoA + NADPH + H+ (R01976, EC 1.1.1.157). Catalysed by 3-hydroxybutyryl-CoA dehydrogenase: LY89DRAFT_612335.
- Maleic acid <=> Fumarate (R01087, EC 5.2.1.1). Catalysed by maleate isomerase: LY89DRAFT_618811.
- 2-Oxoglutarate => 2-Hydroxyglutarate. 2-Hydroxyglutarate + FAD <=> 2-Oxoglutarate + FADH2 (R03534, EC 1.1.99.2). Catalysed by 2-hydroxyglutarate dehydrogenase: LY89DRAFT_787317.

[Modules complete in this genome]
- GABA (gamma-Aminobutyrate) shunt (M00027)
